Hexose metabolism in Helcococcus kunzii ATCC 51366

Class: Carbohydrate metabolism. Proteins placed by automatic annotation (unreviewed entries).

Member: aldose 1-epimerase (EC 5.1.3.3). Genes: HMPREF9709_01004 (H3NNU3)
  alpha-D-glucose = beta-D-glucose [RHEA:10264]
